Selenocysteinyl-tRNA(Sec) biosynthesis in Skermanella stibiiresistens SB22

Class: Aminoacyl-tRNA biosynthesis. Proteins placed by automatic annotation (unreviewed entries).

Sub-pathway: L-seryl-tRNA(Sec) from L-serine and tRNA(Sec)
Step 1 of 1: serine--tRNA ligase (EC 6.1.1.11). Genes: serS (N825_22045, W9GT86)
  tRNA(Sec) + L-serine + ATP = L-seryl-tRNA(Sec) + AMP + diphosphate + H(+) [RHEA:42580]
  tRNA(Ser) + L-serine + ATP = L-seryl-tRNA(Ser) + AMP + diphosphate + H(+) [RHEA:12292]
